A KEGG organism pathway
Organism: Sphingomonas degradans CJ20
Genes are placed on KEGG's reference pathway by orthology. The organism may not use every step.
Only part of this genome's gene assignments is listed here.

## Reactions
- L-Methionine => S-Adenosyl-L-methionine. Orthophosphate + Diphosphate + S-Adenosyl-L-methionine <=> ATP + L-Methionine + H2O (R00177, EC 2.5.1.6). Catalysed by S-adenosylmethionine synthetase: metK (ACG3SL_15935).

Name of this pathway: Biosynthesis of various plant secondary metabolites - Sphingomonas degradans CJ20
KEGG pathway sder00999
Class: Metabolism > Biosynthesis of other secondary metabolites
